MapMan bin: Multi-process regulation > TOR (Target Of Rapamycin) signalling > TOR kinase substrates
Species: Zea mays
Database: MapMan bin assignment (PLAZA 5.0)
Identifier: 27.10.2
Parent bin: Multi-process regulation > TOR (Target Of Rapamycin) signalling
Child terms with annotated genes: Multi-process regulation > TOR (Target Of Rapamycin) signalling > TOR kinase substrates > TOR-dependent ribosomal protein S6 kinase (S6K) (2); Multi-process regulation > TOR (Target Of Rapamycin) signalling > TOR kinase substrates > S6K-dependent protein translation regulator (MRF) (3)

Multi-process regulation > TOR (Target Of Rapamycin) signalling > TOR kinase substrates > TOR-dependent ribosomal protein S6 kinase (S6K) (2):
LOC100281573, LOC100273759

Multi-process regulation > TOR (Target Of Rapamycin) signalling > TOR kinase substrates > S6K-dependent protein translation regulator (MRF) (3):
- LOC100281524 (uncharacterized LOC100281524)
- LOC100304394 (MA3 domain-containing protein)
- LOC100501384 (MA3 domain-containing protein)
